Pyrimidine metabolism in Paenibacillus beijingensis DSM 24997
Subsystem of EMBL GEMs Paenibacillus beijingensis DSM 24997, a genome-scale metabolic model of Paenibacillus beijingensis DSM 24997. It holds 4 reactions and 3 genes.
The model file names no subsystems; reactions are grouped by the subsystem or pathway that their identifiers have in BiGG, VMH, KEGG or MetaCyc, so a group may be only a fragment of its pathway.

1. DCMP deaminase, EC 3.5.4.12
   DCMP + H+ + H2O <=> DUMP + Ammonium  (cytosol)
   Genes: WP_045673466.1

2. Pyrimidine-nucleoside phosphorylase (cytosine), EC 2.4.2.2
   Cytosine + Alpha-D-Ribose 1-phosphate => Cytidine + Phosphate  (cytosol)
   Genes: WP_045672651.1

3. ITP:cytidine 5'-phosphotransferase, EC 2.7.1.48
   Cytidine + ITP => CMP + H+ + IDP  (cytosol)
   Genes: WP_045670542.1

4. Uridine kinase (ITP:Uridine), EC 2.7.1.48
   ITP + Uridine => H+ + IDP + UMP  (cytosol)
   Genes: WP_045670542.1

Genes: WP_045673466.1, WP_045670542.1, WP_045672651.1